A KEGG organism pathway
Organism: Actinomadura sp. WMMB 499 (Prokaryotes > Bacteria > Actinomycetota > Actinomadura)
Projected from a reference pathway through KEGG orthologs, so not all of it need apply to this organism.

Reaction sequence 1 (genes listed for only part of it):
Step 1: Pyruvate => (R)-2-Methylmalate. Reaction R07399. No gene is listed for this step.
Step 2: (R)-2-Methylmalate <=> 2-Methylmaleate. (R)-2-Methylmalate <=> 2-Methylmaleate + H2O (R03896, EC 4.2.1.35). Catalysed by 3-isopropylmalate/(R)-2-methylmalate dehydratase large subunit: leuC (F7P10_33640); 3-isopropylmalate/(R)-2-methylmalate dehydratase small subunit: leuD (F7P10_33645).
Step 3: 2-Methylmaleate <=> D-erythro-3-Methylmalate. 2-Methylmaleate + H2O <=> D-erythro-3-Methylmalate (R03898, EC 4.2.1.35). Catalysed by 3-isopropylmalate/(R)-2-methylmalate dehydratase large subunit: leuC; 3-isopropylmalate/(R)-2-methylmalate dehydratase small subunit: leuD.
Step 4: D-erythro-3-Methylmalate <=> 2-Oxobutanoate. 2-Oxobutanoate + CO2 + NADH + H+ <=> D-erythro-3-Methylmalate + NAD+ (R00994, EC 1.1.1.85). Catalysed by 3-isopropylmalate dehydrogenase: F7P10_33220.

Further reactions:
Pyruvate => Parapyruvate. Parapyruvate <=> 2 Pyruvate (R00008, EC 4.1.3.17). Catalysed by 4-hydroxy-4-methyl-2-oxoglutarate aldolase: F7P10_28285.
Pyruvate => (S)-2-Acetolactate. (S)-2-Acetolactate + CO2 <=> 2 Pyruvate (R00226, EC 2.2.1.6). Catalysed by acetolactate synthase I/II/III large subunit: F7P10_08730, F7P10_16340, F7P10_23230, F7P10_33155, F7P10_38385; acetolactate synthase I/III small subunit: ilvN (F7P10_33160).
Itaconate <=> Itaconyl-CoA. ATP + Itaconate + CoA <=> ADP + Orthophosphate + Itaconyl-CoA (R02404, EC 6.2.1.5). Catalysed by succinyl-CoA synthetase alpha subunit: sucD (F7P10_12730); succinyl-CoA synthetase beta subunit: sucC (F7P10_12735).
Itaconyl-CoA <=> Itaconate. Succinyl-CoA + Itaconate <=> Succinate + Itaconyl-CoA (R02407, EC 2.8.3.-). Catalysed by itaconate CoA-transferase: F7P10_39355.
(S)-2-Methylmalate <=> (3S)-Citramalyl-CoA. Succinyl-CoA + (S)-2-Methylmalate <=> Succinate + (3S)-Citramalyl-CoA (R03154, EC 2.8.3.22). Catalysed by itaconate CoA-transferase: F7P10_39355.

The pathway described above: C5-Branched dibasic acid metabolism - Actinomadura sp. WMMB 499
KEGG pathway actw00660
Class: Metabolism > Carbohydrate metabolism
